# Motor proteins - Cryptomeria japonica (Japanese cedar)
KEGG pathway cjf04814
Organism: Cryptomeria japonica (Japanese cedar) (Eukaryotes > Plants > other Seed plants > Cypress family)
Genes are placed on KEGG's reference pathway by orthology. The organism may not use every step.
Class: Cellular Processes > Cell motility

## Genes
  131033919: tubulin alpha chain [K07374]
  131069847: tubulin alpha-6 chain [K07374]
  131078371: tubulin alpha chain [K07374]
  131028588: tubulin beta chain [K07375]
  131041186: tubulin beta chain [K07375]
  131063814: actin [K10355]
  131069407: actin-3 [K10355]
  131072575: actin-7 [K10355]
  131032998: myosin-9 [K10357]
  131046890: protein OPAQUE1 isoform X1 [K10357]
  131075187: myosin-17-like [K10357]
  131074513: F-actin-capping protein subunit alpha [K10364]
  131072207: F-actin-capping protein subunit beta [K10365]
  131041411: kinesin-like protein KIN-5C [K10398]
  131069597: kinesin-like protein KIN-12D isoform X1 [K10400]
  131049918: uncharacterized protein LOC131049918 [K10418]
  131051935: uncharacterized protein LOC131051935 [K10418]
  131054032: uncharacterized protein LOC131054032 [K10418]
  131062784: kinesin-like protein KIN-7A [K11498]
  131073169: kinesin-like protein KIN-7C, mitochondrial isoform X1 [K11498]
  131872852: troponin T, fast skeletal muscle [K12046]
  131050599: kinesin-like protein KIN-8A [K26157]
  131055389: kinesin-like protein KIN-8A [K26157]
